RNA Polymerase I Transcription

Organism: Caenorhabditis elegans
Source: Reactome R-CEL-73864; GO: transcription by RNA polymerase I (GO:0006360)

Inferred computationally, by protein orthology, from the curated human pathway; names of forms and residue numbers follow that pathway's proteins.

Parent pathway: Gene expression (Transcription)
Contains the pathways:
- RNA Polymerase I Promoter Clearance

Evidence (PubMed): 14969726

Members (sub-pathways included) (25): F23H11.2, Y48E1B.3, cdk-7, cyh-1, gtf-2H1, gtf-2H2C, gtf-2H3, gtf-2H4, gtf-2H5, mnat-1, rpac-40, rpb-10, rpb-12, rpb-5, rpb-6, rpb-8, rpoa-1, rpoa-12, rpoa-2, rpoa-49, tag-51, tbp-1, tif-1A, xpb-1, xpd-1